Pathway: Phenylalanine, tyrosine and tryptophan biosynthesis - Rhizobium lusitanum
KEGG pathway rls00400
Organism: Rhizobium lusitanum (Prokaryotes > Bacteria > Alphaproteobacteria > Rhizobium)
Genes are placed on KEGG's reference pathway by orthology. The organism may not use every step.
Class: Metabolism > Amino acid metabolism

[Shikimate pathway, phosphoenolpyruvate + erythrose-4P => chorismate (module M00022, complete in this genome)]
1) Phosphoenolpyruvate + D-Erythrose 4-phosphate => 2-Dehydro-3-deoxy-D-arabino-heptonate 7-phosphate. Phosphoenolpyruvate + D-Erythrose 4-phosphate + H2O <=> 2-Dehydro-3-deoxy-D-arabino-heptonate 7-phosphate + Orthophosphate (R01826, EC 2.5.1.54). Catalysed by 3-deoxy-7-phosphoheptulonate synthase: HB780_30610.
2) 2-Dehydro-3-deoxy-D-arabino-heptonate 7-phosphate => 3-Dehydroquinate. 2-Dehydro-3-deoxy-D-arabino-heptonate 7-phosphate <=> 3-Dehydroquinate + Orthophosphate (R03083, EC 4.2.3.4). Catalysed by 3-dehydroquinate synthase: HB780_23430.
3) 3-Dehydroquinate <=> 3-Dehydroshikimate. 3-Dehydroquinate <=> 3-Dehydroshikimate + H2O (R03084, EC 4.2.1.10). Catalysed by 3-dehydroquinate dehydratase II: aroQ (HB780_11235), aroQ (HB780_13975).
4) 3-Dehydroshikimate <=> Shikimate. Shikimate + NADP+ <=> 3-Dehydroshikimate + NADPH + H+ (R02413, EC 1.1.1.25). Catalysed by shikimate dehydrogenase: HB780_25835.
5) Shikimate => Shikimate 3-phosphate. ATP + Shikimate <=> ADP + Shikimate 3-phosphate (R02412, EC 2.7.1.71). Catalysed by shikimate kinase: HB780_23435.
6) Shikimate 3-phosphate <=> 5-O-(1-Carboxyvinyl)-3-phosphoshikimate. Phosphoenolpyruvate + Shikimate 3-phosphate <=> Orthophosphate + 5-O-(1-Carboxyvinyl)-3-phosphoshikimate (R03460, EC 2.5.1.19). Catalysed by 3-phosphoshikimate 1-carboxyvinyltransferase: aroA (HB780_26260), HB780_30000.
7) 5-O-(1-Carboxyvinyl)-3-phosphoshikimate => Chorismate. 5-O-(1-Carboxyvinyl)-3-phosphoshikimate <=> Chorismate + Orthophosphate (R01714, EC 4.2.3.5). Catalysed by chorismate synthase: aroC (HB780_30215).

[Tryptophan biosynthesis, chorismate => tryptophan (module M00023, partly present)]
1) Chorismate => Anthranilate. Chorismate + Ammonia <=> Anthranilate + Pyruvate + H2O (R00985, EC 4.1.3.27). Catalysed by anthranilate synthase: HB780_19330. Alternatively: Chorismate + L-Glutamine <=> Anthranilate + Pyruvate + L-Glutamate (R00986, EC 4.1.3.27). Catalysed by anthranilate synthase: HB780_19330.
2) Anthranilate <=> N-(5-Phospho-D-ribosyl)anthranilate. N-(5-Phospho-D-ribosyl)anthranilate + Diphosphate <=> Anthranilate + 5-Phospho-alpha-D-ribose 1-diphosphate (R01073, EC 2.4.2.18). Catalysed by anthranilate phosphoribosyltransferase: trpD (HB780_15910).
3) N-(5-Phospho-D-ribosyl)anthranilate <=> 1-(2-Carboxyphenylamino)-1-deoxy-D-ribulose 5-phosphate. Reaction R03509. No gene is listed for this step.
4) 1-(2-Carboxyphenylamino)-1-deoxy-D-ribulose 5-phosphate <=> Indoleglycerol phosphate. 1-(2-Carboxyphenylamino)-1-deoxy-D-ribulose 5-phosphate <=> Indoleglycerol phosphate + CO2 + H2O (R03508, EC 4.1.1.48). Catalysed by indole-3-glycerol phosphate synthase: trpC (HB780_15915).
5) Indoleglycerol phosphate <=> L-Tryptophan. L-Serine + Indoleglycerol phosphate <=> L-Tryptophan + D-Glyceraldehyde 3-phosphate + H2O (R02722, EC 4.2.1.20). Catalysed by tryptophan synthase alpha chain: HB780_25935; tryptophan synthase beta chain: trpB (HB780_25930).

[Phenylalanine biosynthesis, chorismate => phenylpyruvate => phenylalanine (module M00024, partly present)]
1) Chorismate <=> Prephenate (R01715, EC 5.4.99.5). Catalysed by chorismate mutase: HB780_24160.
2) Prephenate => Phenylpyruvate. Prephenate <=> Phenylpyruvate + H2O + CO2 (R01373, EC 4.2.1.51, 4.2.1.91). Catalysed by cyclohexadienyl dehydratase: HB780_03395; prephenate dehydratase: HB780_26440.
3) Phenylpyruvate <=> L-Phenylalanine. L-Phenylalanine + 2-Oxoglutarate <=> Phenylpyruvate + L-Glutamate (R00694, EC 2.6.1.1, 2.6.1.9). Catalysed by aspartate aminotransferase: HB780_03590, HB780_18935; histidinol-phosphate aminotransferase: HB780_23355, HB780_31450.

[Further reactions]
  Prephenate <=> 3-(4-Hydroxyphenyl)pyruvate. Prephenate + NAD+ <=> 3-(4-Hydroxyphenyl)pyruvate + CO2 + NADH + H+ (R01728, EC 1.3.1.12). Catalysed by cyclohexadieny/prephenate dehydrogenase: HB780_23350.
  3-(4-Hydroxyphenyl)pyruvate <=> L-Tyrosine. L-Tyrosine + 2-Oxoglutarate <=> 3-(4-Hydroxyphenyl)pyruvate + L-Glutamate (R00734, EC 2.6.1.1, 2.6.1.9). Catalysed by aspartate aminotransferase: HB780_03590, HB780_18935; histidinol-phosphate aminotransferase: HB780_23355, HB780_31450.
  L-Arogenate => L-Tyrosine. L-Arogenate + NAD+ <=> L-Tyrosine + CO2 + NADH + H+ (R00732, EC 1.3.1.43). Catalysed by cyclohexadieny/prephenate dehydrogenase: HB780_23350.
  L-Arogenate => L-Phenylalanine. L-Arogenate <=> L-Phenylalanine + H2O + CO2 (R00691, EC 4.2.1.51, 4.2.1.91). Catalysed by cyclohexadienyl dehydratase: HB780_03395; prephenate dehydratase: HB780_26440.
  3-Dehydroshikimate => 3,4-Dihydroxybenzoate. 3-Dehydroshikimate <=> 3,4-Dihydroxybenzoate + H2O (R01627, EC 4.2.1.118). Catalysed by 3-dehydroshikimate dehydratase: HB780_08305.
  Shikimate <=> 3-Dehydroshikimate. Shikimate + NAD+ <=> 3-Dehydroshikimate + NADH + H+ (R06847, EC 1.1.1.24). Catalysed by quinate/shikimate dehydrogenase (NAD+): HB780_04215.
  Indoleglycerol phosphate <=> Indole. Indoleglycerol phosphate <=> Indole + D-Glyceraldehyde 3-phosphate (R02340, EC 4.2.1.20). Catalysed by tryptophan synthase alpha chain: HB780_25935; tryptophan synthase beta chain: trpB.
  Indole => L-Tryptophan. L-Serine + Indole <=> L-Tryptophan + H2O (R00674, EC 4.2.1.20). Catalysed by tryptophan synthase alpha chain: HB780_25935; tryptophan synthase beta chain: trpB.
  L-Phenylalanine => L-Tyrosine. Tetrahydrobiopterin + L-Phenylalanine + Oxygen <=> Dihydrobiopterin + L-Tyrosine + H2O (R01795, EC 1.14.16.1). Catalysed by phenylalanine-4-hydroxylase: HB780_11210.
  Quinate <=> 3-Dehydroquinate. Quinate + NAD+ <=> 3-Dehydroquinate + NADH + H+ (R01872, EC 1.1.1.24). Catalysed by quinate/shikimate dehydrogenase (NAD+): HB780_04215.

[Modules complete in this genome]
  Shikimate pathway, phosphoenolpyruvate + erythrose-4P => chorismate (M00022)
